Valine, leucine, and isoleucine metabolism in Mycobacterium litorale F4
Subsystem of EMBL GEMs Mycobacterium litorale F4, a genome-scale metabolic model of Mycobacterium litorale F4. It holds 17 reactions and 13 genes.
The model file names no subsystems; reactions are grouped by the subsystem or pathway that their identifiers have in BiGG, VMH, KEGG or MetaCyc, so a group may be only a fragment of its pathway.

- H2O + (S)-3-Hydroxyisobutyryl-CoA => CoA + H+ + 3-Hydroxy-2-methylpropanoate in the cytosol. 3-hydroxyisobutyryl-CoA hydrolase (EC 3.1.2.4), no gene assigned.
- NAD+ + 3-Hydroxy-2-methylpropanoate => H+ + NADH + (S)-Methylmalonate semialdehyde in the cytosol. 3-hydroxyisobutyrate dehydrogenase (EC 1.1.1.35), encoded by WP_078018070.1.
- H+ + 2 Pyruvate => (S)-2-Acetolactate + CO2 in the cytosol. Acetolactate synthase (EC 2.2.1.6), encoded by (WP_078020084.1 and WP_078020085.1) or (WP_078020084.1 and WP_078021005.1).
- O2 + 2 Isobutyryl-CoA => 2 H2O + 2 2-Methylprop-2-enoyl-CoA in the cytosol. Acyl CoA dehydrogenase  isobutyryl CoA (EC 1.3.99.2), encoded by WP_078017400.1 or WP_078018801.1.
- (R)-2,3-Dihydroxy-3-methylbutanoate => 3-Methyl-2-oxobutanoate + H2O in the cytosol. Dihydroxy-acid dehydratase (2,3-dihydroxy-3-methylbutanoate) (EC 4.2.1.9), encoded by WP_078017377.1 or WP_078018254.1 or WP_078019411.1.
- 3-Methyl-2-oxobutanoate + Acetyl-CoA + H2O => 3-Carboxy-3-hydroxy-4-methylpentanoate + CoA + H+ in the cytosol. 2-isopropylmalate synthase (EC 2.3.3.13), encoded by WP_078021292.1.
- 2-Isopropylmaleate + H2O <=> 3-Carboxy-3-hydroxy-4-methylpentanoate in the cytosol. 2-isopropylmalate hydratase (EC 4.2.1.33), no gene assigned.
- 2-Oxoglutarate + L-Valine <=> 3-Methyl-2-oxobutanoate + L-Glutamate in the cytosol. Valine transaminase (EC 2.6.1.6), encoded by WP_078018489.1.
- 2-Oxoglutarate + L-Isoleucine <=> (S)-3-Methyl-2-oxopentanoate + L-Glutamate in the cytosol. Isoleucine transaminase (EC 2.6.1.42), encoded by WP_078018489.1.
- 2-Oxoglutarate + L-Leucine <=> 4-Methyl-2-oxopentanoate + L-Glutamate in the cytosol. Leucine transaminase (EC 2.6.1.67), encoded by WP_078018489.1.
- 3-Carboxy-2-hydroxy-4-methylpentanoate + NAD+ => 3-Carboxy-4-methyl-2-oxopentanoate + H+ + NADH in the cytosol. 3-isopropylmalate dehydrogenase (EC 1.1.1.85), no gene assigned.
- 3-Carboxy-4-methyl-2-oxopentanoate + H+ => 4-Methyl-2-oxopentanoate + CO2 in the cytosol. 2-Oxo-4-methyl-3-carboxypentanoate decarboxylation (EC 1.1.1.85), spontaneous (no gene).
- 3-Carboxy-2-hydroxy-4-methylpentanoate <=> 2-Isopropylmaleate + H2O in the cytosol. 3-isopropylmalate dehydratase (EC 4.2.1.33), no gene assigned.
- L-Threonine => 2-Oxobutanoate + Ammonium in the cytosol. L-threonine deaminase (EC 4.3.1.19), encoded by WP_078019592.1.
- 2-Oxobutanoate + H+ + Pyruvate => (S)-2-Aceto-2-hydroxybutanoate + CO2 in the cytosol. 2-aceto-2-hydroxybutanoate synthase (EC 2.2.1.6), no gene assigned.
- (S)-2-Aceto-2-hydroxybutanoate + H+ + NADPH <=> (R)-2,3-Dihydroxy-3-methylpentanoate + NADP+ in the cytosol. Ketol-acid reductoisomerase (2-Acetolactate) (EC 1.1.1.86), encoded by WP_078020083.1.
- (R)-2,3-Dihydroxy-3-methylpentanoate => (S)-3-Methyl-2-oxopentanoate + H2O in the cytosol. Dihydroxy-acid dehydratase (2,3-dihydroxy-3-methylpentanoate) (EC 4.2.1.9), encoded by WP_078018254.1 or WP_078019411.1.

Genes: WP_078020084.1, WP_078020085.1, WP_078021005.1, WP_078017400.1, WP_078018801.1, WP_078017377.1, WP_078018254.1, WP_078019411.1, WP_078018070.1, WP_078018489.1, WP_078021292.1, WP_078020083.1, WP_078019592.1